Cell Envelope Biosynthesis in Photobacterium aquae CGMCC 1 12159
Subsystem of EMBL GEMs Photobacterium aquae CGMCC 1 12159, a genome-scale metabolic model of Photobacterium aquae CGMCC 1 12159. It holds 104 reactions and 40 genes.
The model file names no subsystems; reactions are grouped by the subsystem or pathway that their identifiers have in BiGG, VMH, KEGG or MetaCyc, so a group may be only a fragment of its pathway.

1. 3-oxoacyl-[acyl-carrier-protein] reductase (n-C4:0) (3OAR40), EC 1.1.1.100
   Acetoacetyl-ACP + H+ + NADPH <=> (3R)-3-Hydroxyacyl-[acyl-carrier protein] + NADP+  (cytosol)
   Genes: WP_047877140.1 or WP_047879097.1

2. 3-hydroxyacyl-[acyl-carrier-protein] dehydratase (n-C4:0) (3HAD40), EC 4.2.1.58
   (3R)-3-Hydroxyacyl-[acyl-carrier protein] => But-2-enoyl-[acyl-carrier protein] + H2O  (cytosol)
   Genes: WP_047875842.1 or WP_047880195.1

3. Enoyl-[acyl-carrier-protein] reductase (NADPH) (n-C4:0) (EAR40y), EC 2.3.1.86
   But-2-enoyl-[acyl-carrier protein] + H+ + NADPH => Butyryl-ACP (n-C4:0ACP) + NADP+  (cytosol)

4. 3-oxoacyl-[acyl-carrier-protein] synthase (n-C6:0) (3OAS60), EC 2.3.1.86
   Butyryl-ACP (n-C4:0ACP) + H+ + Malonyl-[acyl-carrier protein] => 3-Oxohexanoyl-[acyl-carrier protein] + Acyl carrier protein + CO2  (cytosol)
   Genes: WP_047877139.1 or WP_047879845.1 or WP_047879848.1 or WP_047880121.1

5. 3-oxoacyl-[acyl-carrier-protein] reductase (n-C6:0) (3OAR60), EC 2.3.1.86
   3-Oxohexanoyl-[acyl-carrier protein] + H+ + NADPH <=> (R)-3-Hydroxyhexanoyl-[acyl-carrier protein] + NADP+  (cytosol)
   Genes: WP_047877140.1 or WP_047879097.1

6. 3-hydroxyacyl-[acyl-carrier-protein] dehydratase (n-C6:0) (3HAD60), EC 4.2.1.59
   (R)-3-Hydroxyhexanoyl-[acyl-carrier protein] => H2O + Trans-Hex-2-enoyl-[acyl-carrier protein]  (cytosol)
   Genes: WP_047875842.1 or WP_047880195.1

7. Enoyl-[acyl-carrier-protein] reductase (NADPH) (n-C6:0) (EAR60y), EC 2.3.1.86
   H+ + NADPH + Trans-Hex-2-enoyl-[acyl-carrier protein] => Hexanoyl-ACP (n-C6:0ACP) + NADP+  (cytosol)

8. 3-oxoacyl-[acyl-carrier-protein] synthase (n-C8:0) (3OAS80), EC 2.3.1.86
   H+ + Hexanoyl-ACP (n-C6:0ACP) + Malonyl-[acyl-carrier protein] => 3-Oxooctanoyl-[acyl-carrier protein] + Acyl carrier protein + CO2  (cytosol)
   Genes: WP_047877139.1 or WP_047879845.1 or WP_047879848.1 or WP_047880121.1

9. 3-oxoacyl-[acyl-carrier-protein] reductase (n-C8:0) (3OAR80), EC 2.3.1.86
   3-Oxooctanoyl-[acyl-carrier protein] + H+ + NADPH <=> (R)-3-Hydroxyoctanoyl-[acyl-carrier protein] + NADP+  (cytosol)
   Genes: WP_047877140.1 or WP_047879097.1

10. 3-hydroxyacyl-[acyl-carrier-protein] dehydratase (n-C8:0) (3HAD80), EC 4.2.1.59
   (R)-3-Hydroxyoctanoyl-[acyl-carrier protein] => H2O + Trans-Oct-2-enoyl-[acyl-carrier protein]  (cytosol)
   Genes: WP_047875842.1 or WP_047880195.1

11. Enoyl-[acyl-carrier-protein] reductase (NADH) (n-C8:0) (EAR80x), EC 2.3.1.-
   H+ + NADH + Trans-Oct-2-enoyl-[acyl-carrier protein] => NAD+ + Octanoyl-ACP (n-C8:0ACP)  (cytosol)

12. 3-oxoacyl-[acyl-carrier-protein] synthase (n-C10:0) (3OAS100), EC 2.3.1.86
   H+ + Malonyl-[acyl-carrier protein] + Octanoyl-ACP (n-C8:0ACP) => 3-Oxodecanoyl-[acyl-carrier protein] + Acyl carrier protein + CO2  (cytosol)
   Genes: WP_047877139.1 or WP_047879845.1 or WP_047879848.1 or WP_047880121.1

13. 3-oxoacyl-[acyl-carrier-protein] reductase (n-C10:0) (3OAR100), EC 2.3.1.86
   3-Oxodecanoyl-[acyl-carrier protein] + H+ + NADPH <=> (R)-3-Hydroxydecanoyl-[acyl-carrier protein] + NADP+  (cytosol)
   Genes: WP_047877140.1 or WP_047879097.1

14. 3-hydroxyacyl-[acyl-carrier-protein] dehydratase (n-C10:0) (3HAD100), EC 4.2.1.59
   (R)-3-Hydroxydecanoyl-[acyl-carrier protein] => H2O + Trans-Dec-2-enoyl-[acyl-carrier protein]  (cytosol)
   Genes: WP_047875842.1 or WP_047880195.1

15. Trans-2-decenoyl-ACP isomerase (T2DECAI)
   Trans-Dec-2-enoyl-[acyl-carrier protein] <=> Cis-dec-3-enoyl-[acyl-carrier protein] (n-C10:1)  (cytosol)
   Genes: WP_047880195.1

16. 3-oxoacyl-[acyl-carrier-protein] synthase (n-C12:1) (3OAS121), EC 2.3.1.41
   Cis-dec-3-enoyl-[acyl-carrier protein] (n-C10:1) + H+ + Malonyl-[acyl-carrier protein] => 3-oxo-cis-dodec-5-enoyl-[acyl-carrier protein] + Acyl carrier protein + CO2  (cytosol)
   Genes: WP_047879845.1 or WP_047879848.1 or WP_047880121.1

17. 3-oxoacyl-[acyl-carrier-protein] reductase (n-C12:1) (3OAR121), EC 1.1.1.100
   3-oxo-cis-dodec-5-enoyl-[acyl-carrier protein] + H+ + NADPH => (R)-3-hydroxy-cis-dodec-5-enoyl-[acyl-carrier protein] + NADP+  (cytosol)
   Genes: WP_047877140.1 or WP_047879097.1

18. 3-hydroxyacyl-[acyl-carrier-protein] dehydratase (n-C12:1) (3HAD121), EC 4.2.1.61
   (R)-3-hydroxy-cis-dodec-5-enoyl-[acyl-carrier protein] => H2O + Trans-3-cis-5-dodecenoyl-[acyl-carrier protein]  (cytosol)
   Genes: WP_047875842.1 or WP_047880195.1

19. Enoyl-[acyl-carrier-protein] reductase (NADH) (n-C12:1) (EAR121x), EC 1.3.1.9
   H+ + NADH + Trans-3-cis-5-dodecenoyl-[acyl-carrier protein] => Cis-dodec-5-enoyl-[acyl-carrier protein] (n-C12:1) + NAD+  (cytosol)

20. 3-oxoacyl-[acyl-carrier-protein] synthase (n-C14:1) (3OAS141), EC 2.3.1.41
   Cis-dodec-5-enoyl-[acyl-carrier protein] (n-C12:1) + H+ + Malonyl-[acyl-carrier protein] => 3-oxo-cis-myristol-7-eoyl-[acyl-carrier protein] + Acyl carrier protein + CO2  (cytosol)
   Genes: WP_047879845.1 or WP_047879848.1 or WP_047880121.1

21. 3-oxoacyl-[acyl-carrier-protein] reductase (n-C14:1) (3OAR141), EC 1.1.1.100
   3-oxo-cis-myristol-7-eoyl-[acyl-carrier protein] + H+ + NADPH => (R)-3-hydroxy-cis-myristol-7-eoyl-[acyl-carrier protein] + NADP+  (cytosol)
   Genes: WP_047877140.1 or WP_047879097.1

22. 3-hydroxyacyl-[acyl-carrier-protein] dehydratase (n-C14:1) (3HAD141), EC 4.2.1.61
   (R)-3-hydroxy-cis-myristol-7-eoyl-[acyl-carrier protein] => H2O + Trans-3-cis-7-myristoleoyl-[acyl-carrier protein]  (cytosol)
   Genes: WP_047875842.1 or WP_047880195.1

23. Enoyl-[acyl-carrier-protein] reductase (NADH) (n-C14:1) (EAR141x), EC 1.3.1.9
   H+ + NADH + Trans-3-cis-7-myristoleoyl-[acyl-carrier protein] => NAD+ + Cis-tetradec-7-enoyl-[acyl-carrier protein] (n-C14:1)  (cytosol)

24. 3-oxoacyl-[acyl-carrier-protein] synthase (n-C16:1) (3OAS161), EC 2.3.1.41
   H+ + Malonyl-[acyl-carrier protein] + Cis-tetradec-7-enoyl-[acyl-carrier protein] (n-C14:1) => 3-oxo-cis-palm-9-eoyl-[acyl-carrier protein] + Acyl carrier protein + CO2  (cytosol)
   Genes: WP_047879845.1 or WP_047879848.1 or WP_047880121.1

25. 3-oxoacyl-[acyl-carrier-protein] reductase (n-C16:1) (3OAR161), EC 1.1.1.100
   3-oxo-cis-palm-9-eoyl-[acyl-carrier protein] + H+ + NADPH => (R)-3-hydroxy-cis-palm-9-eoyl-[acyl-carrier protein] + NADP+  (cytosol)
   Genes: WP_047877140.1 or WP_047879097.1

26. 3-hydroxyacyl-[acyl-carrier-protein] dehydratase (n-C16:1) (3HAD161), EC 4.2.1.61
   (R)-3-hydroxy-cis-palm-9-eoyl-[acyl-carrier protein] => H2O + Trans-3-cis-9-palmitoleoyl-[acyl-carrier protein]  (cytosol)
   Genes: WP_047875842.1 or WP_047880195.1

27. Enoyl-[acyl-carrier-protein] reductase (NADPH) (n-C16:1) (EAR161y), EC 1.3.1.10
   H+ + NADPH + Trans-3-cis-9-palmitoleoyl-[acyl-carrier protein] => Cis-hexadec-9-enoyl-[acyl-carrier protein] (n-C16:1) + NADP+  (cytosol)

28. 3-oxoacyl-[acyl-carrier-protein] synthase (n-C18:1) (3OAS181), EC 2.3.1.179
   H+ + Cis-hexadec-9-enoyl-[acyl-carrier protein] (n-C16:1) + Malonyl-[acyl-carrier protein] => 3-oxo-cis-vacc-11-enoyl-[acyl-carrier protein] + Acyl carrier protein + CO2  (cytosol)
   Genes: WP_047877139.1 or WP_047879845.1 or WP_047879848.1 or WP_047880121.1

29. 3-oxoacyl-[acyl-carrier-protein] reductase (n-C18:1) (3OAR181), EC 1.1.1.100
   3-oxo-cis-vacc-11-enoyl-[acyl-carrier protein] + H+ + NADPH => (R)-3-hydroxy-cis-vacc-11-enoyl-[acyl-carrier protein] + NADP+  (cytosol)
   Genes: WP_047877140.1 or WP_047879097.1

30. 3-hydroxyacyl-[acyl-carrier-protein] dehydratase (n-C18:1) (3HAD181), EC 4.2.1.61
   (R)-3-hydroxy-cis-vacc-11-enoyl-[acyl-carrier protein] => H2O + Trans-3-cis-11-vacceoyl-[acyl-carrier protein]  (cytosol)
   Genes: WP_047875842.1 or WP_047880195.1

31. Enoyl-[acyl-carrier-protein] reductase (NADH) (n-C18:1) (EAR181x), EC 1.3.1.9
   H+ + NADH + Trans-3-cis-11-vacceoyl-[acyl-carrier protein] => NAD+ + Cis-octadec-11-enoyl-[acyl-carrier protein] (n-C18:1)  (cytosol)

32. Acyl-[acyl-carrier-protein] synthetase (n-C14:0) (AACPS1), EC 6.2.1.20
   Acyl carrier protein + ATP + Tetradecanoate (n-C14:0) => AMP + Myristoyl-ACP (n-C14:0ACP) + Diphosphate  (cytosol)
   Genes: WP_047880090.1

33. 3-oxoacyl-[acyl-carrier-protein] synthase (n-C16:0) (3OAS160), EC 2.3.1.86
   H+ + Malonyl-[acyl-carrier protein] + Myristoyl-ACP (n-C14:0ACP) => 3-Oxohexadecanoyl-[acyl-carrier protein] + Acyl carrier protein + CO2  (cytosol)
   Genes: WP_047877139.1 or WP_047879845.1 or WP_047879848.1 or WP_047880121.1

34. 3-oxoacyl-[acyl-carrier-protein] reductase (n-C16:0) (3OAR160), EC 2.3.1.86
   3-Oxohexadecanoyl-[acyl-carrier protein] + H+ + NADPH <=> R-3-hydroxypalmitoyl-[acyl-carrier protein] + NADP+  (cytosol)
   Genes: WP_047877140.1 or WP_047879097.1

35. 3-hydroxyacyl-[acyl-carrier-protein] dehydratase (n-C16:0) (3HAD160), EC 4.2.1.59
   R-3-hydroxypalmitoyl-[acyl-carrier protein] => H2O + Trans-Hexadec-2-enoyl-[acyl-carrier protein]  (cytosol)
   Genes: WP_047875842.1 or WP_047880195.1

36. Enoyl-[acyl-carrier-protein] reductase (NADH) (n-C16:0) (EAR160x), EC 1.3.1.9
   H+ + NADH + Trans-Hexadec-2-enoyl-[acyl-carrier protein] => NAD+ + Palmitoyl-ACP (n-C16:0ACP)  (cytosol)

37. 3-oxoacyl-[acyl-carrier-protein] synthase (n-C18:0) (3OAS180), EC 2.3.1.41
   H+ + Malonyl-[acyl-carrier protein] + Palmitoyl-ACP (n-C16:0ACP) => 3-Oxooctadecanoyl-[acyl-carrier protein] + Acyl carrier protein + CO2  (cytosol)
   Genes: WP_047877139.1 or WP_047879845.1 or WP_047879848.1 or WP_047880121.1

38. 3-oxoacyl-[acyl-carrier-protein] reductase (n-C18:0) (3OAR180), EC 1.1.1.100
   3-Oxooctadecanoyl-[acyl-carrier protein] + H+ + NADPH <=> (R)-3-Hydroxyoctadecanoyl-[acyl-carrier protein] + NADP+  (cytosol)
   Genes: WP_047877140.1 or WP_047879097.1

39. 3-hydroxyacyl-[acyl-carrier-protein] dehydratase (n-C18:0) (3HAD180), EC 4.2.1.61
   (R)-3-Hydroxyoctadecanoyl-[acyl-carrier protein] => H2O + Trans-octadec-2-enoyl-[acyl-carrier protein]  (cytosol)
   Genes: WP_047875842.1 or WP_047880195.1

40. Enoyl-[acyl-carrier-protein] reductase (NADH) (n-C18:0) (EAR180x), EC 1.3.1.9
   H+ + NADH + Trans-octadec-2-enoyl-[acyl-carrier protein] => NAD+ + Octadecanoyl-ACP (n-C18:0ACP)  (cytosol)

41. Acyl-[acyl-carrier-protein] synthetase  (n-C14:1) (AACPS2), EC 6.2.1.20
   Acyl carrier protein + ATP + Tetradecenoate (n-C14:1) => AMP + Diphosphate + Cis-tetradec-7-enoyl-[acyl-carrier protein] (n-C14:1)  (cytosol)
   Genes: WP_047880090.1

42. Acyl-[acyl-carrier-protein] synthetase  (n-C16:0) (AACPS3), EC 6.2.1.20
   Acyl carrier protein + ATP + Hexadecanoate (n-C16:0) => AMP + Palmitoyl-ACP (n-C16:0ACP) + Diphosphate  (cytosol)
   Genes: WP_047880090.1

43. Acyl-[acyl-carrier-protein] synthetase  (n-C16:1) (AACPS4)
   Acyl carrier protein + ATP + Hexadecenoate (n-C16:1) => AMP + Cis-hexadec-9-enoyl-[acyl-carrier protein] (n-C16:1) + Diphosphate  (cytosol)
   Genes: WP_047880090.1

44. Acyl-[acyl-carrier-protein] synthetase  (n-C18:1) (AACPS5)
   Acyl carrier protein + ATP + Octadecenoate (n-C18:1) => AMP + Cis-octadec-11-enoyl-[acyl-carrier protein] (n-C18:1) + Diphosphate  (cytosol)
   Genes: WP_047880090.1

45. Acyl-[acyl-carrier-protein] synthetase  (n-C18:0) (AACPS6), EC 6.2.1.20
   Acyl carrier protein + ATP + Octadecanoate (n-C18:0) => AMP + Octadecanoyl-ACP (n-C18:0ACP) + Diphosphate  (cytosol)
   Genes: WP_047880090.1

46. Acyl-[acyl-carrier-protein] synthetase  (n-C12:0) (AACPS7), EC 6.2.1.
   Acyl carrier protein + ATP + Dodecanoate (n-C12:0) => AMP + Dodecanoyl-ACP (n-C12:0ACP) + Diphosphate  (cytosol)
   Genes: WP_047880090.1

47. 3-oxoacyl-[acyl-carrier-protein] synthase (n-C14:0) (3OAS140), EC 2.3.1.86
   Dodecanoyl-ACP (n-C12:0ACP) + H+ + Malonyl-[acyl-carrier protein] => 3-Oxotetradecanoyl-[acyl-carrier protein] + Acyl carrier protein + CO2  (cytosol)
   Genes: WP_047877139.1 or WP_047879845.1 or WP_047879848.1 or WP_047880121.1

48. 3-oxoacyl-[acyl-carrier-protein] reductase (n-C14:0) (3OAR140), EC 2.3.1.86
   3-Oxotetradecanoyl-[acyl-carrier protein] + H+ + NADPH <=> (R)-3-Hydroxytetradecanoyl-[acyl-carrier protein] + NADP+  (cytosol)
   Genes: WP_047877140.1 or WP_047879097.1

49. 3-hydroxyacyl-[acyl-carrier-protein] dehydratase (n-C14:0) (3HAD140), EC 4.2.1.59
   (R)-3-Hydroxytetradecanoyl-[acyl-carrier protein] => H2O + Trans-Tetradec-2-enoyl-[acyl-carrier protein]  (cytosol)
   Genes: WP_047875842.1 or WP_047880195.1

50. Enoyl-[acyl-carrier-protein] reductase (NADH) (n-C14:0) (EAR140x), EC 2.3.1.-
   H+ + NADH + Trans-Tetradec-2-enoyl-[acyl-carrier protein] => Myristoyl-ACP (n-C14:0ACP) + NAD+  (cytosol)

51. Acyl-[acyl-carrier-protein] synthetase  (n-C10:0) (AACPS8), EC 6.2.1.20
   Acyl carrier protein + ATP + Decanoate (n-C10:0) => AMP + Decanoyl-ACP (n-C10:0ACP) + Diphosphate  (cytosol)
   Genes: WP_047880090.1

52. 3-oxoacyl-[acyl-carrier-protein] synthase (n-C12:0) (3OAS120), EC 2.3.1.86
   Decanoyl-ACP (n-C10:0ACP) + H+ + Malonyl-[acyl-carrier protein] => 3-Oxododecanoyl-[acyl-carrier protein] + Acyl carrier protein + CO2  (cytosol)
   Genes: WP_047877139.1 or WP_047879845.1 or WP_047879848.1 or WP_047880121.1

53. 3-oxoacyl-[acyl-carrier-protein] reductase (n-C12:0) (3OAR120), EC 2.3.1.86
   3-Oxododecanoyl-[acyl-carrier protein] + H+ + NADPH <=> (R)-3-Hydroxydodecanoyl-[acyl-carrier protein] + NADP+  (cytosol)
   Genes: WP_047877140.1 or WP_047879097.1

54. 3-hydroxyacyl-[acyl-carrier-protein] dehydratase (n-C12:0) (3HAD120), EC 4.2.1.59
   (R)-3-Hydroxydodecanoyl-[acyl-carrier protein] => H2O + Trans-Dodec-2-enoyl-[acyl-carrier protein]  (cytosol)
   Genes: WP_047875842.1 or WP_047880195.1

55. Enoyl-[acyl-carrier-protein] reductase (NADH) (n-C12:0) (EAR120x), EC 2.3.1.-
   H+ + NADH + Trans-Dodec-2-enoyl-[acyl-carrier protein] => Dodecanoyl-ACP (n-C12:0ACP) + NAD+  (cytosol)

56. Acyl-[acyl-carrier-protein] synthetase  (n-C8:0) (AACPS9), EC 6.2.1.
   Acyl carrier protein + ATP + Octanoate (n-C8:0) => AMP + Octanoyl-ACP (n-C8:0ACP) + Diphosphate  (cytosol)
   Genes: WP_047880090.1

57. D-alanine-D-alanine ligase (reversible) (ALAALAr), EC 6.3.2.4
   2 D-Alanine + ATP <=> ADP + D-Alanyl-D-alanine + H+ + Phosphate  (cytosol)
   Genes: WP_047879040.1

58. UDP-N-acetylmuramoyl-L-alanyl-D-glutamyl-meso-2,6-diaminopimeloyl-D-alanyl-D-alanine synthetase (UGMDDS), EC 6.3.2.10
   D-Alanyl-D-alanine + ATP + UDP-N-acetylmuramoyl-L-alanyl-D-gamma-glutamyl-meso-2,6-diaminopimelate => ADP + H+ + Phosphate + UDP-N-acetylmuramoyl-L-alanyl-D-glutamyl-meso-2,6-diaminopimeloyl-D-alanyl-D-alanine  (cytosol)
   Genes: WP_047878589.1

59. Phospho-N-acetylmuramoyl-pentapeptide-transferase (meso-2,6-diaminopimelate) (PAPPT3), EC 2.7.8.13
   Undecaprenyl phosphate + UDP-N-acetylmuramoyl-L-alanyl-D-glutamyl-meso-2,6-diaminopimeloyl-D-alanyl-D-alanine => Undecaprenyl-diphospho-N-acetylmuramoyl-L-alanyl-D-glutamyl-meso-2,6-diaminopimeloyl-D-alanyl-D-alanine + UMP  (cytosol)
   Genes: WP_047878590.1

60. UDP-N-acetylglucosamine-N-acetylmuramyl-(pentapeptide)pyrophosphoryl-undecaprenol N-acetylglucosamine transferase (UAGPT3), EC 2.4.1.227
   UDP-N-acetyl-D-glucosamine + Undecaprenyl-diphospho-N-acetylmuramoyl-L-alanyl-D-glutamyl-meso-2,6-diaminopimeloyl-D-alanyl-D-alanine => H+ + Undecaprenyl-diphospho-N-acetylmuramoyl-(N-acetylglucosamine)-L-ala-D-glu-meso-2,6-diaminopimeloyl-D-ala-D-ala + UDP  (cytosol)
   Genes: WP_047878593.1

61. Ethanolamine ammonia-lyase (ETHAAL), EC 4.3.1.7
   Ethanolamine => Acetaldehyde + Ammonium  (cytosol)
   Genes: WP_047877956.1 and WP_047877957.1

62. Fatty-acid-CoA ligase (decanoate transport via vectoral Co-A coupling) (FACOAL100t2pp)
   ATP [cytosol] + CoA [cytosol] + Decanoate (n-C10:0) [periplasm] + H+ [periplasm] => AMP [cytosol] + Decanoyl-CoA (n-C10:0CoA) [cytosol] + H+ [cytosol] + Diphosphate [cytosol]
   Genes: WP_047877311.1

63. Fatty-acid-CoA thioesterase (decanoate) (FACOAE100), EC 3.1.2.2
   Decanoyl-CoA (n-C10:0CoA) + H2O => CoA + Decanoate (n-C10:0) + H+  (cytosol)
   Genes: WP_047877403.1

64. Fatty-acid-CoA ligase (dodecanoate transport via vectoral Co-A coupling) (FACOAL120t2pp)
   ATP [cytosol] + CoA [cytosol] + Dodecanoate (n-C12:0) [periplasm] + H+ [periplasm] => AMP [cytosol] + Dodecanoyl-CoA (n-C12:0CoA) [cytosol] + H+ [cytosol] + Diphosphate [cytosol]
   Genes: WP_047877311.1

65. Fatty-acid-CoA thioesterase (dodecanoate) (FACOAE120), EC 3.1.2.2
   Dodecanoyl-CoA (n-C12:0CoA) + H2O => CoA + Dodecanoate (n-C12:0) + H+  (cytosol)
   Genes: WP_047877403.1

66. Fatty-acid-CoA ligase (tetradecanoate transport via vectoral Co-A coupling) (FACOAL140t2pp)
   ATP [cytosol] + CoA [cytosol] + H+ [periplasm] + Tetradecanoate (n-C14:0) [periplasm] => AMP [cytosol] + H+ [cytosol] + Diphosphate [cytosol] + Tetradecanoyl-CoA (n-C14:0CoA) [cytosol]
   Genes: WP_047877311.1

67. Fatty-acid-CoA thioesterase (tetradecanoate) (FACOAE140), EC 3.1.2.2
   H2O + Tetradecanoyl-CoA (n-C14:0CoA) => CoA + H+ + Tetradecanoate (n-C14:0)  (cytosol)
   Genes: WP_047877229.1 or WP_047877403.1

68. Fatty-acid-CoA ligase (tetradecenoate transport via vectoral Co-A coupling) (FACOAL141t2pp)
   ATP [cytosol] + CoA [cytosol] + H+ [periplasm] + Tetradecenoate (n-C14:1) [periplasm] => AMP [cytosol] + H+ [cytosol] + Diphosphate [cytosol] + Tetradecenoyl-CoA (n-C14:1CoA) [cytosol]
   Genes: WP_047877311.1

69. Fatty-acid-CoA thioesterase (tetradecenoate) (FACOAE141)
   H2O + Tetradecenoyl-CoA (n-C14:1CoA) => CoA + H+ + Tetradecenoate (n-C14:1)  (cytosol)
   Genes: WP_047877403.1

70. Fatty-acid-CoA ligase (hexadecanoate transport via vectoral Co-A coupling) (FACOAL160t2pp)
   ATP [cytosol] + CoA [cytosol] + H+ [periplasm] + Hexadecanoate (n-C16:0) [periplasm] => AMP [cytosol] + H+ [cytosol] + Palmitoyl-CoA (n-C16:0CoA) [cytosol] + Diphosphate [cytosol]
   Genes: WP_047877311.1

71. Fatty-acid-CoA thioesterase (hexadecanoate) (FACOAE160), EC 3.1.2.22
   H2O + Palmitoyl-CoA (n-C16:0CoA) => CoA + H+ + Hexadecanoate (n-C16:0)  (cytosol)
   Genes: WP_047877229.1 or WP_047877403.1

72. Fatty-acid-CoA ligase (hexadecenoate transport via vectoral Co-A coupling) (FACOAL161t2pp)
   ATP [cytosol] + CoA [cytosol] + H+ [periplasm] + Hexadecenoate (n-C16:1) [periplasm] => AMP [cytosol] + H+ [cytosol] + Hexadecenoyl-CoA (n-C16:1CoA) [cytosol] + Diphosphate [cytosol]
   Genes: WP_047877311.1

73. Fatty-acid-CoA thioesterase (hexadecenoate) (FACOAE161)
   H2O + Hexadecenoyl-CoA (n-C16:1CoA) => CoA + H+ + Hexadecenoate (n-C16:1)  (cytosol)
   Genes: WP_047877229.1 or WP_047877403.1

74. Fatty-acid-CoA ligase (octadecanoate transport via vectoral Co-A coupling) (FACOAL180t2pp)
   ATP [cytosol] + CoA [cytosol] + H+ [periplasm] + Octadecanoate (n-C18:0) [periplasm] => AMP [cytosol] + H+ [cytosol] + Diphosphate [cytosol] + Stearoyl-CoA (n-C18:0CoA) [cytosol]
   Genes: WP_047877311.1

75. Fatty-acid-CoA thioesterase (octadecanoate) (FACOAE180), EC 3.1.2.2
   H2O + Stearoyl-CoA (n-C18:0CoA) => CoA + H+ + Octadecanoate (n-C18:0)  (cytosol)
   Genes: WP_047877403.1

76. Fatty-acid-CoA ligase (octadecenoate transport via vectoral Co-A coupling) (FACOAL181t2pp)
   ATP [cytosol] + CoA [cytosol] + H+ [periplasm] + Octadecenoate (n-C18:1) [periplasm] => AMP [cytosol] + H+ [cytosol] + Octadecenoyl-CoA (n-C18:1CoA) [cytosol] + Diphosphate [cytosol]
   Genes: WP_047877311.1

77. Fatty-acid-CoA thioesterase (octadecenoate) (FACOAE181)
   H2O + Octadecenoyl-CoA (n-C18:1CoA) => CoA + H+ + Octadecenoate (n-C18:1)  (cytosol)
   Genes: WP_047877403.1

78. Fatty-acid-CoA ligase (hexanoate transport via vectoral Co-A coupling) (FACOAL60t2pp)
   ATP [cytosol] + CoA [cytosol] + H+ [periplasm] + Hexanoate (n-C6:0) [periplasm] => AMP [cytosol] + H+ [cytosol] + Hexanoyl-CoA (n-C6:0CoA) [cytosol] + Diphosphate [cytosol]
   Genes: WP_047877311.1

79. Fatty-acid-CoA thioesterase (hexanoate) (FACOAE60)
   H2O + Hexanoyl-CoA (n-C6:0CoA) => CoA + H+ + Hexanoate (n-C6:0)  (cytosol)
   Genes: WP_047877403.1

80. Fatty-acid-CoA ligase (octanoate transport via vectoral Co-A coupling) (FACOAL80t2pp)
   ATP [cytosol] + CoA [cytosol] + H+ [periplasm] + Octanoate (n-C8:0) [periplasm] => AMP [cytosol] + H+ [cytosol] + Octanoyl-CoA (n-C8:0CoA) [cytosol] + Diphosphate [cytosol]
   Genes: WP_047877311.1

81. Fatty-acid-CoA thioesterase (octanoate) (FACOAE80)
   H2O + Octanoyl-CoA (n-C8:0CoA) => CoA + H+ + Octanoate (n-C8:0)  (cytosol)
   Genes: WP_047877403.1

82. Glucosamine-1-phosphate N-acetyltransferase (G1PACT), EC 2.3.1.157
   Acetyl-CoA + D-Glucosamine 1-phosphate => N-Acetyl-D-glucosamine 1-phosphate + CoA + H+  (cytosol)
   Genes: WP_047880875.1

83. UDP-N-acetylglucosamine diphosphorylase (UAGDP), EC 2.7.7.23
   N-Acetyl-D-glucosamine 1-phosphate + H+ + UTP => Diphosphate + UDP-N-acetyl-D-glucosamine  (cytosol)
   Genes: WP_047880875.1

84. UDP-N-acetylglucosamine 1-carboxyvinyltransferase (UAGCVT), EC 2.5.1.7
   Phosphoenolpyruvate + UDP-N-acetyl-D-glucosamine => Phosphate + UDP-N-acetyl-3-O-(1-carboxyvinyl)-D-glucosamine  (cytosol)
   Genes: WP_047878569.1

85. UDP-N-acetylenolpyruvoylglucosamine reductase (UAPGR), EC 1.3.1.98
   H+ + NADPH + UDP-N-acetyl-3-O-(1-carboxyvinyl)-D-glucosamine => NADP+ + UDP-N-acetylmuramate  (cytosol)
   Genes: WP_047881219.1

86. UDP-N-acetylmuramoyl-L-alanine synthetase (UAMAS), EC 6.3.2.8
   L-Alanine + ATP + UDP-N-acetylmuramate => ADP + H+ + Phosphate + UDP-N-acetylmuramoyl-L-alanine  (cytosol)
   Genes: WP_047878594.1

87. UDP-N-acetylmuramoyl-L-alanyl-D-glutamate synthetase (UAMAGS), EC 6.3.2.9
   ATP + D-Glutamate + UDP-N-acetylmuramoyl-L-alanine => ADP + H+ + Phosphate + UDP-N-acetylmuramoyl-L-alanyl-D-glutamate  (cytosol)
   Genes: WP_047878591.1

88. UDP-N-acetylmuramoyl-L-alanyl-D-glutamyl-meso-2,6-diaminopimelate synthetase (UAAGDS), EC 6.3.2.13
   Meso-2,6-Diaminoheptanedioate + ATP + UDP-N-acetylmuramoyl-L-alanyl-D-glutamate => ADP + H+ + Phosphate + UDP-N-acetylmuramoyl-L-alanyl-D-gamma-glutamyl-meso-2,6-diaminopimelate  (cytosol)
   Genes: WP_047878588.1

89. Glucose-1-phosphate thymidylyltransferase (G1PTT), EC 2.7.7.24
   DTTP + D-Glucose 1-phosphate + H+ => DTDPglucose + Diphosphate  (cytosol)
   Genes: WP_047878690.1 or WP_047878693.1

90. DTDPglucose 4,6-dehydratase (TDPGDH), EC 4.2.1.46
   DTDPglucose => DTDP-4-dehydro-6-deoxy-D-glucose + H2O  (cytosol)
   Genes: WP_047878689.1 or WP_047878895.1 or WP_084722207.1

91. DTDP-4-dehydrorhamnose 3,5-epimerase (TDPDRE), EC 5.1.3.13
   DTDP-4-dehydro-6-deoxy-D-glucose => DTDP-4-dehydro-6-deoxy-L-mannose  (cytosol)
   Genes: WP_047878691.1

92. DTDP-4-dehydrorhamnose reductase (TDPDRR), EC 1.1.1.133
   DTDP-4-dehydro-6-deoxy-L-mannose + H+ + NADPH => DTDP-L-rhamnose + NADP+  (cytosol)
   Genes: WP_047878896.1

93. UTP-glucose-1-phosphate uridylyltransferase (irreversible) (GALUi), EC 2.7.7.9
   D-Glucose 1-phosphate + H+ + UTP => Diphosphate + UDPglucose  (cytosol)
   Genes: WP_047880108.1

94. UDPglucose 6-dehydrogenase (UDPGD), EC 1.1.1.22
   H2O + 2 NAD+ + UDPglucose => 3 H+ + 2 NADH + UDP-D-glucuronate  (cytosol)
   Genes: WP_047880135.1

95. GDP-mannose mannosyl hydrolase (GDPMNH)
   GDP-D-mannose + H2O => GDP + H+ + D-Mannose  (cytosol)

96. Glutamine-fructose-6-phosphate transaminase (GF6PTA), EC 2.6.1.16
   D-Fructose 6-phosphate + L-Glutamine => D-Glucosamine 6-phosphate + L-Glutamate  (cytosol)
   Genes: WP_047880758.1

97. Phosphoglucosamine mutase (PGAMT), EC 5.4.2.10
   D-Glucosamine 1-phosphate <=> D-Glucosamine 6-phosphate  (cytosol)
   Genes: WP_047879701.1

98. Glutamate racemase (GLUR), EC 5.1.1.3
   D-Glutamate <=> L-Glutamate  (cytosol)
   Genes: WP_053062376.1

99. Myo-inositol 1-phosphatase (MI1PP), EC 3.1.3.25
   H2O + 1D-myo-Inositol 1-phosphate => Myo-Inositol + Phosphate  (cytosol)
   Genes: WP_047878862.1

100. Phospholipase A (phosphatidylglycerol) (PLIPA1)
   H2O + 0.02 Phosphatidylglycerol (Ecoli) => H+ + 0.36 Hexadecanoate (n-C16:0) + 0.07 Hexadecenoate (n-C16:1) + 0.5 Octadecenoate (n-C18:1) + 0.02 Tetradecanoate (n-C14:0) + 0.05 Tetradecenoate (n-C14:1) + 0.02 Acyl-glycerophosphoglycerol (E.coli)  (cytosol)

101. Lysophospholipase L (acyl-glycerophosphoglycerol) (LPLIPA1)
   H2O + 0.02 Acyl-glycerophosphoglycerol (E.coli) => Glycerophosphoglycerol + H+ + 0.36 Hexadecanoate (n-C16:0) + 0.07 Hexadecenoate (n-C16:1) + 0.5 Octadecenoate (n-C18:1) + 0.02 Tetradecanoate (n-C14:0) + 0.05 Tetradecenoate (n-C14:1)  (cytosol)
   Genes: WP_047877714.1

102. Phosphlipase A (phosphatidylethanolamine) (PLIPA2)
   H2O + 0.02 Phosphatidylethanolamine (ecoli) => H+ + 0.36 Hexadecanoate (n-C16:0) + 0.07 Hexadecenoate (n-C16:1) + 0.5 Octadecenoate (n-C18:1) + 0.02 Tetradecanoate (n-C14:0) + 0.05 Tetradecenoate (n-C14:1) + 0.02 Acyl-glycerophosphoethanolamine (E.coli)  (cytosol)

103. Lysophospholipase L (acyl-glycerophosphoethanolamine) (LPLIPA2)
   H2O + 0.02 Acyl-glycerophosphoethanolamine (E.coli) => Sn-Glycero-3-phosphoethanolamine + H+ + 0.36 Hexadecanoate (n-C16:0) + 0.07 Hexadecenoate (n-C16:1) + 0.5 Octadecenoate (n-C18:1) + 0.02 Tetradecanoate (n-C14:0) + 0.05 Tetradecenoate (n-C14:1)  (cytosol)
   Genes: WP_047877714.1

104. Undecaprenyl-diphosphatase (UDCPDP)
   H2O + Undecaprenyl diphosphate => H+ + Phosphate + Undecaprenyl phosphate  (cytosol)
   Genes: WP_047878080.1 or WP_047880994.1